One subsystem of Path2Models BMID000000142439, a genome-scale metabolic model of Pseudomonas poae RE*1-1-14: 27 reactions and 19 genes.
The model assigns no subsystems; reactions are grouped by the KEGG pathway of their KEGG reaction, so a group may be only a fragment of its pathway. Arrows are two-way because the pipeline did not curate directions.

1. dihydrofolate:NAD+ oxidoreductase, EC 1.5.1.3
   H(+) + NADH(2-) + folate <=> dihydrofolate(2-) + NAD(+)  (intracellular)
   Genes: H045_RS19435 [H045_19415]
   KEGG R02235

2. 5,6,7,8-tetrahydrofolate:NAD+ oxidoreductase, EC 1.5.1.3
   H(+) + NADH(2-) + dihydrofolate(2-) <=> (6S)-5,6,7,8-tetrahydrofolate + NAD(+)  (intracellular)
   Genes: folM [H045_16465] or H045_RS19435 [H045_19415]
   KEGG R00936

3. 5,6,7,8-tetrahydrofolate:NAD+ oxidoreductase, EC 1.5.1.3
   2 H(+) + 2 NADH(2-) + folate <=> (6S)-5,6,7,8-tetrahydrofolate + 2 NAD(+)  (intracellular)
   Genes: H045_RS19435 [H045_19415]
   KEGG R00937

4. 5,6,7,8-tetrahydrofolate:NADP+ oxidoreductase, EC 1.5.1.3
   H(+) + dihydrofolate(2-) + NADPH <=> NADP(+) + (6S)-5,6,7,8-tetrahydrofolate  (intracellular)
   Genes: folM [H045_16465] or H045_RS19435 [H045_19415]
   KEGG R00939

5. dihydrofolate:NADP+ oxidoreductase, EC 1.5.1.3
   H(+) + NADPH + folate <=> dihydrofolate(2-) + NADP(+)  (intracellular)
   Genes: H045_RS19435 [H045_19415]
   KEGG R02236

6. 7,8-dihydropteroate:L-glutamate ligase (ADP-forming), EC 6.3.2.12, 6.3.2.17
   H(+) + dihydrofolate(2-) + ADP + phosphate <=> ATP + L-glutamate + 7,8-dihydropteroate  (intracellular)
   Genes: folC [H045_12165]
   KEGG R02237

7. 2-amino-4-hydroxy-6-hydroxymethyl-7,8-dihydropteridine-diphosphate:4-aminobenzoate 2-amino-4-hydroxydihydropteridine-6-methenyltransferase, EC 2.5.1.15
   2-Amino-4-hydroxy-6-hydroxymethyl-7,8-dihydropteridine diphosphate + 4-aminobenzoate <=> diphosphate(3-) + 7,8-dihydropteroate  (intracellular)
   Genes: folP [H045_16850]
   KEGG R03067

8. 2-amino-4-hydroxy-6-hydroxymethyl-7,8-dihydropteridine:4-aminobenzoate 2-amino-4-hydroxydihydropteridine-6-methenyltransferase, EC 2.5.1.15
   H2O + 7,8-dihydropteroate <=> 4-aminobenzoate + 2-amino-6-(hydroxymethyl)-7,8-dihydropteridin-4-ol  (intracellular)
   Genes: folP [H045_16850]
   KEGG R03066

9. ATP:2-amino-4-hydroxy-6-hydroxymethyl-7,8-dihydropteridine 6'-pyrophosphotransferase, EC 2.7.6.3
   H(+) + 2-Amino-4-hydroxy-6-hydroxymethyl-7,8-dihydropteridine diphosphate + AMP <=> ATP + 2-amino-6-(hydroxymethyl)-7,8-dihydropteridin-4-ol  (intracellular)
   Genes: folK [H045_16765] or folK [H045_18315]
   KEGG R03503

10. 2-amino-4-hydroxy-6-(D-erythro-1,2,3-trihydroxypropyl)-7,8-dihydropteridine glycolaldehyde-lyase, EC 4.1.2.25
   7,8-dihydroneopterin <=> glycolaldehyde + 2-amino-6-(hydroxymethyl)-7,8-dihydropteridin-4-ol  (intracellular)
   Genes: folB [H045_18320]
   KEGG R03504

11. 4-amino-4-deoxychorismate pyruvate-lyase, EC 4.1.3.38
   H(+) + pyruvate + 4-aminobenzoate <=> 4-amino-4-deoxychorismate(1-)  (intracellular)
   Genes: pabC [H045_14580]
   KEGG R05553

12. chorismate:L-glutamine aminotransferase, EC 2.6.1.85
   chorismate(2-) + L-glutamine zwitterion <=> 4-amino-4-deoxychorismate(1-) + L-glutamate  (intracellular)
   Genes: pabB [H045_14080]
   KEGG R01716

13. Tetrahydrofolyl-[Glu](n):L-glutamate gamma-ligase (ADP-forming), EC 6.3.2.17
   Tetrahydrofolyl-[Glu](n) + ATP + L-glutamate <=> Tetrahydrofolyl-[Glu](n) + ADP + phosphate  (intracellular)
   Genes: folC [H045_12165]
   KEGG R04241

14. Tetrahydrofolate:L-glutamate gamma-ligase (ADP-forming), EC 6.3.2.17
   ATP + (6S)-5,6,7,8-tetrahydrofolate + L-glutamate <=> a tetrahydrofolate-glutamate + ADP + phosphate  (intracellular)
   Genes: folC [H045_12165]
   KEGG R00942

15. GTP 8,9-lyase (cyclic pyranopterin monophosphate-forming), EC 4.1.99.18
   H2O + GTP <=> diphosphate(3-) + cyclic pyranopterin monophosphate hydrate  (intracellular)
   Genes: moaC [H045_01710] or H045_RS14480 [H045_14550]
   KEGG R09394

16. R09395
   cyclic pyranopterin monophosphate hydrate + 2 a sulfur acceptor <=> Molybdopterin  (intracellular)
   Genes: moaD [H045_01715] or moaE [H045_01720]
   KEGG R09395

17. 5,6,7,8-tetrahydrofolate:NADP+ oxidoreductase, EC 1.5.1.3
   2 H(+) + 2 NADPH + folate <=> 2 NADP(+) + (6S)-5,6,7,8-tetrahydrofolate  (intracellular)
   Genes: H045_RS19435 [H045_19415]
   KEGG R00940

18. 7-aminomethyl-7-carbaguanine:NADP+ oxidoreductase, EC 1.7.1.13
   3 H(+) + 7-cyano-7-deazaguanine + 2 NADPH <=> 7-ammoniomethyl-7-deazaguanine + 2 NADP(+)  (intracellular)
   Genes: queF [H045_04390]
   KEGG R07605

19. GTP 8,9-hydrolase, EC 3.5.4.16
   H(+) + H2O + GTP <=> Formamidopyrimidine nucleoside triphosphate  (intracellular)
   Genes: folE [H045_12715] or folE [H045_16470]
   KEGG R00428

20. formamidopyrimidine nucleoside triphosphate amidohydrolase, EC 3.5.4.16
   H2O + Formamidopyrimidine nucleoside triphosphate <=> 2 H(+) + formate + triaminopyrimidine triphosphate  (intracellular)
   Genes: folE [H045_12715] or folE [H045_16470]
   KEGG R05046

21. 2,5-Diaminopyrimidine nucleoside triphosphate mutase, EC 3.5.4.16
   H(+) + triaminopyrimidine triphosphate <=> 2,5-Diamino-6-(5'-triphosphoryl-3',4'-trihydroxy-2'-oxopentyl)- amino-4-oxopyrimidine  (intracellular)
   Genes: folE [H045_12715] or folE [H045_16470]
   KEGG R05048

22. 2-Amino-4-hydroxy-6-(erythro-1,2,3-trihydroxypropyl) dihydropteridine triphosphate hydrolase, EC 3.5.4.16
   H(+) + H2O + 7,8-dihydroneopterin 3'-triphosphate(4-) <=> 2,5-Diamino-6-(5'-triphosphoryl-3',4'-trihydroxy-2'-oxopentyl)- amino-4-oxopyrimidine  (intracellular)
   Genes: folE [H045_12715] or folE [H045_16470]
   KEGG R04639

23. 7-carboxy-7-carbaguanine:ammonia ligase (ADP-forming), EC 6.3.4.20
   H(+) + H2O + 7-cyano-7-deazaguanine + ADP + phosphate <=> NH4(+) + ATP + 7-carboxy-7-deazaguanine  (intracellular)
   Genes: queC [H045_16360]
   KEGG R09978

24. 6-carboxy-5,6,7,8-tetrahydropterin ammonia-lyase, EC 4.3.99.3
   H(+) + 6-carboxy-5,6,7,8-tetrahydropterin <=> NH4(+) + 7-carboxy-7-deazaguanine  (intracellular)
   Genes: queE [H045_15405]
   KEGG R10002

25. 2-Amino-4-hydroxy-6-(erythro-1,2,3-trihydroxypropyl) dihydropteridine triphosphate phosphohydrolase (alkaline optimum), EC 3.1.3.1
   3 H2O + 7,8-dihydroneopterin 3'-triphosphate(4-) <=> 2 H(+) + 3 phosphate + 7,8-dihydroneopterin  (intracellular)
   Genes: H045_RS00865 [H045_00850] or H045_RS05500 [H045_05530]
   KEGG R04620

26. 2-amino-4-hydroxy-6-(erythro-1,2,3-trihydroxypropyl) dihydropteridine triphosphate lyase, EC 4.2.3.12
   H(+) + triphosphate(4-) + 6-pyruvoyl-5,6,7,8-tetrahydropterin <=> H(+) + 7,8-dihydroneopterin 3'-triphosphate(4-)  (intracellular)
   Genes: queD [H045_06120]
   KEGG R04286

27. 7,8-dihydroneopterin 3'-triphosphate acetaldehyde-lyase (6-carboxy-5,6,7,8-tetrahydropterin and triphosphate-forming), EC 4.1.2.50
   H(+) + H2O + 7,8-dihydroneopterin 3'-triphosphate(4-) <=> 2 H(+) + 6-carboxy-5,6,7,8-tetrahydropterin + triphosphate(4-) + acetaldehyde  (intracellular)
   Genes: queD [H045_06120]
   KEGG R09959

Subsystem: Folate biosynthesis